L-threonine biosynthesis

Organism: Streptococcus thermophilus CBC-S77
Source: Streptococcus_thermophilus_CBC_S77_PGDB PathoLogic 1.0 (computationally predicted pathway/genome database)

Identifier: HOMOSER-THRESYN-PWY
Pathway class: L-threonine Biosynthesis
Part of: superpathway of L-isoleucine biosynthesis I; superpathway of L-threonine biosynthesis
Linked pathways: L-threonine -> L-isoleucine biosynthesis I (from threonine); L-homoserine -> L-homoserine biosynthesis
Evidence: computational

Steps:
1. L-homoserine + ATP => H+ + O-phospho-L-homoserine + ADP (EC 2.7.1.39; HOMOSERKIN-RXN)
   enzyme: Homoserine kinase, encoded by thrB (NDNNOAAD_00014)
2. O-phospho-L-homoserine + H2O => phosphate + L-threonine (EC 4.2.3.1; THRESYN-RXN)
   enzyme: Threonine synthase, encoded by thrC (NDNNOAAD_00660)

Genes (2): thrB, thrC
